Organism: Miscanthus sinensis
Source: MsinensisCyc enzyme list, placed on PMN pathways by enzyme name (computationally predicted pathway/genome database)

Reactions in order:
1. 2 (2E,6E)-farnesyl diphosphate + NAD(P)H + H+ <=> squalene + 2 diphosphate + NAD(P)+ (EC 2.5.1.21)
   enzyme: squalene synthase, encoded by Misin02G027100, Misin01G042100
2. squalene + dioxygen + a reduced [NADPH-hemoprotein reductase] => (3S)-2,3-epoxy-2,3-dihydrosqualene + H2O + an oxidized [NADPH-hemoprotein reductase] (EC 1.14.14.17)
   enzyme: squalene,NADPH:oxygen oxidoreductase (2,3-epoxidizing), encoded by MisinT427300, Misin01G426500, Misin02G422200, Misin06G056200
3. (3S)-2,3-epoxy-2,3-dihydrosqualene => cycloartenol (EC 5.4.99.8)
   enzyme: cycloartenol synthase, encoded by Misin08G035300, Misin07G140000, Misin08G035600, Misin10G136900, Misin10G137100, Misin13G055300, Misin07G036000
4. cycloartenol + 2 ferrocytochrome b5 + dioxygen + 2 H+ => 4α-hydroxymethyl,4β,14α-dimethyl-9β,19-cyclo-5α-cholest-24-en-3β-ol + 2 ferricytochrome b5 + H2O (EC 1.14.13)
   no enzyme is linked to this step in the database
5. 4α-hydroxymethyl,4β,14α-dimethyl-9β,19-cyclo-5α-cholest-24-en-3β-ol + 2 ferrocytochrome b5 + dioxygen + 2 H+ => 4α-formyl,4β,14α-dimethyl-9β,19-cyclo-5α-cholest-24-en-3β-ol + 2 ferricytochrome b5 + 2 H2O (EC 1.14.13)
   no enzyme is linked to this step in the database
6. 4α-formyl,4β,14α-dimethyl-9β,19-cyclo-5α-cholest-24-en-3β-ol + 2 ferrocytochrome b5 + dioxygen + H+ => 4α-carboxy,4β,14α-dimethyl-9β,19-cyclo-5α-cholest-24-en-3β-ol + 2 ferricytochrome b5 + H2O (EC 1.14.13)
   no enzyme is linked to this step in the database
7. 4α-carboxy,4β,14α-dimethyl-9β,19-cyclo-5α-cholest-24-en-3β-ol + NAD+ => 4α,14α-dimethyl-9β,19-cyclo-5α-cholest-24-en-3-one + NADH + CO2 (EC 1.1.1)
   no enzyme is linked to this step in the database
8. 2 H+ + 2 NADPH + 4α,14α-dimethyl-9β,19-cyclo-5α-cholest-24-en-3-one => 2 NADP+ + 2 4α,14α-dimethyl-9β,19-cyclo-5α-cholest-24-en-3β-ol (EC 1.1.1)
   no enzyme is linked to this step in the database
9. 4α,14α-dimethyl-9β,19-cyclo-5α-cholest-24-en-3β-ol => 4α,14α-dimethyl-5α-cholesta-8,24-dien-3β-ol (EC 5.5.1)
   no enzyme is linked to this step in the database
10. 4α,14α-dimethyl-5α-cholesta-8,24-dien-3β-ol + 3 dioxygen + 3 reduced [NADPH-hemoprotein reductase] => 4α-methyl-5α-cholesta-8,14,24-trien-3β-ol + formate + 4 H2O + 3 oxidized [NADPH-hemoprotein reductase] + H+ (EC 1.14.14.154)
   no enzyme is linked to this step in the database
11. 4α-methyl-5α-cholesta-8,14,24-trien-3β-ol + NADPH + H+ => 4α-methyl-zymosterol + NADP+ (EC 1.3.1)
   no enzyme is linked to this step in the database
12. 4α-methyl-zymosterol <=> 4α-methyl-5α-cholesta-7,24-dien-3β-ol (EC 5.3.3.5)
   no enzyme is linked to this step in the database
13. 4α-methyl-5α-cholesta-7,24-dien-3β-ol + dioxygen + 2 ferrocytochrome b5 + 2 H+ => 4α-hydroxymethyl-5α-cholesta-7,24-dien-3β-ol + 2 ferricytochrome b5 + H2O (EC 1.14.13)
   no enzyme is linked to this step in the database
14. 4α-hydroxymethyl-5α-cholesta-7,24-dien-3β-ol + dioxygen + 2 ferrocytochrome b5 + 2 H+ => 4α-formyl-5α-cholesta-7,24-dien-3β-ol + 2 ferricytochrome b5 + 2 H2O (EC 1.14.13)
   no enzyme is linked to this step in the database
15. 4α-formyl-5α-cholesta-7,24-dien-3β-ol + dioxygen + 2 ferrocytochrome b5 + H+ => 4α-carboxy-5α-cholesta-7,24-dien-3β-ol + 2 ferricytochrome b5 + H2O (EC 1.14.13)
   no enzyme is linked to this step in the database
16. 4α-carboxy-5α-cholesta-7,24-dien-3β-ol + NAD+ => 5α-cholesta-7,24-dien-3-one + NADH + CO2 (EC 1.1.1.eh)
   no enzyme is linked to this step in the database
17. 2 H+ + 2 NADPH + 5α-cholesta-7,24-dien-3-one => 2 NADP+ + 2 5α-cholesta-7,24-dien-3β-ol (EC 1.1.1)
   no enzyme is linked to this step in the database
18. 5α-cholesta-7,24-dien-3β-ol + 2 ferrocytochrome b5 + dioxygen + 2 H+ => 7-dehydrodesmosterol + 2 ferricytochrome b5 + 2 H2O (EC 1.14.19.20)
   no enzyme is linked to this step in the database
19. 7-dehydrodesmosterol + NADPH + H+ => desmosterol + NADP+ (EC 1.3.1.21)
   no enzyme is linked to this step in the database
20. desmosterol + NADPH + H+ => cholesterol + NADP+ (EC 1.3.1.72)
   no enzyme is linked to this step in the database

Genes (13): Misin02G027100, Misin01G042100, MisinT427300, Misin01G426500, Misin02G422200, Misin06G056200, Misin08G035300, Misin07G140000, Misin08G035600, Misin10G136900, Misin10G137100, Misin13G055300, Misin07G036000

The pathway described above is: plant sterol biosynthesis II

Identifier: PWY-6663
Synonyms: cholesterol biosynthesis IV (plants)
Pathway class: Triterpenoid Biosynthesis; Sterol Biosynthesis
Sub-pathways: epoxysqualene biosynthesis
Linked pathways: (2E,6E)-farnesyl diphosphate -> trans, trans-farnesyl diphosphate biosynthesis
Evidence in the reference record: computational

Summary (from the reference record of this pathway):
General Background Sterols are isoprenoid-derived molecules that have essential functions in eukaryotes in general, and in higher plants in particular. In vertebrates cholesterol is by far the major sterol, whereas a mixture of various sterols is present in higher plants: sitosterol (usually predominant), stigmasterol, campesterol, isofucosterol, brassicasterol and cholesterol. Sterols are present in three forms: free sterols (the major form with a free 3β-hydroxyl), steryl esters and steryl glucosides. Free sterols are integral components of the membrane lipid bilayer and thus interact with some molecular species of phosphoglycero(sphingo) lipids. The extent of this interaction plays a functional role in the regulation of membrane fluidity and permeability. Sterols have also been shown to play important roles in embryonic development of vertebrates and the formation of membrane microdomains (rafts), which may constitute signaling centers for multiple pathways [PMID 11278759]. Finally, sterols are precursors of compounds with a high physiological activity such as brassinosteroids, an important class of plant hormones involved in growth and development [PMID 8602526], ecdysteroids in invertebrates [PMID 7791536] and plants, and antheridiol and oogoniols, sexual pheromones of aquatic fungi belonging to the saprolegniale class [PMID 1913877]. In plants: There is evidence that cholesterol is made in small amounts in Arabidopsis [PMID 12215500, 11319028] and pea [PMID 10198111] under normal conditions, though it may be present at higher levels in some members of the Solanaceae family [PMID 15377227, 12692338], such as potato [PMID 12692338]. In Arabidopsis this level rises when upstream enzymatic activities are disrupted [PMID 12215500, 11319028, 15078327, 12100483]. While our knowledge of the major sterol biosynthesis pathway in plants (see plant sterol biosynthesis I) has benefitted greatly from the study of Arabidopsis thaliana and the accumulated intermediates that form when key biosynthetic enzymes are inactivated through mutation, this research has not fully clarified the path of cholesterol biosynthesis in this species. Similar questions remain about the biosynthesis of cholesterol in other plant species. For example, alternative pathways that utilize lanosterol may exist [PMID 19139393]. However, the steps depicted in this pathway involve the same sequence of enzymatic modifications described in plant sterol biosynthesis I and may involve many of the same enzymes.
